One subsystem of EMBL GEMs Shewanella benthica KT99, a genome-scale metabolic model of Shewanella benthica KT99: 57 reactions and 26 genes.
The model file names no subsystems; reactions are grouped by the subsystem or pathway that their identifiers have in BiGG, VMH, KEGG or MetaCyc, so a group may be only a fragment of its pathway.

1. Acyl-CoA dehydrogenase (butanoyl-CoA), EC 1.3.99.3
   Butanoyl-CoA + FAD <-> Crotonoyl-CoA + FADH2  (cytosol)
   Genes: WP_005496629.1 or WP_005500831.1 or WP_005500950.1 or WP_005502778.1 or WP_086017606.1

2. 3-hydroxyacyl-CoA dehydratase (3-hydroxybutanoyl-CoA), EC 4.2.1.55
   (S)-3-Hydroxybutanoyl-CoA <-> Crotonoyl-CoA + H2O  (cytosol)
   Genes: WP_005500585.1 or WP_005500952.1 or WP_005501631.1

3. Acyl-CoA dehydrogenase (hexanoyl-CoA), EC 1.3.99.3
   FAD + Hexanoyl-CoA (n-C6:0CoA) <-> FADH2 + Trans-Hex-2-enoyl-CoA  (cytosol)
   Genes: WP_005496629.1 or WP_005500831.1 or WP_005500950.1 or WP_005502778.1 or WP_086017606.1

4. 3-hydroxyacyl-CoA dehydratase (3-hydroxyhexanoyl-CoA), EC 4.2.1.74
   (S)-3-Hydroxyhexanoyl-CoA <-> H2O + Trans-Hex-2-enoyl-CoA  (cytosol)
   Genes: WP_005500585.1 or WP_005500952.1 or WP_005501631.1

5. Acyl-CoA dehydrogenase (octanoyl-CoA), EC 1.3.99.3
   FAD + Octanoyl-CoA (n-C8:0CoA) <-> FADH2 + Trans-Oct-2-enoyl-CoA  (cytosol)
   Genes: WP_005496629.1 or WP_005500831.1 or WP_005502778.1 or WP_086017606.1

6. 3-hydroxyacyl-CoA dehydratase (3-hydroxyoctanoyl-CoA), EC 4.2.1.74
   (S)-3-Hydroxyoctanoyl-CoA <-> H2O + Trans-Oct-2-enoyl-CoA  (cytosol)
   Genes: WP_005500585.1 or WP_005500952.1 or WP_005501631.1

7. Acyl-CoA dehydrogenase (dodecanoyl-CoA), EC 1.3.99.3
   Dodecanoyl-CoA (n-C12:0CoA) + FAD -> Trans-Dodec-2-enoyl-CoA + FADH2  (cytosol)
   Genes: WP_005496629.1 or WP_005500831.1 or WP_005502778.1 or WP_086017606.1

8. 3-hydroxyacyl-CoA dehydratase (3-hydroxydodecanoyl-CoA), EC 4.2.1.74
   (S)-3-Hydroxydodecanoyl-CoA <-> Trans-Dodec-2-enoyl-CoA + H2O  (cytosol)
   Genes: WP_005500585.1 or WP_005500952.1 or WP_005501631.1

9. Acyl-CoA dehydrogenase (tetradecanoyl-CoA), EC 1.3.99.3
   FAD + Tetradecanoyl-CoA (n-C14:0CoA) <-> FADH2 + Trans-Tetradec-2-enoyl-CoA  (cytosol)
   Genes: WP_005496629.1 or WP_005500831.1 or WP_005502778.1 or WP_086017606.1

10. 3-cis-2-trans-enoyl-CoA isomerase, EC 5.3.3.8
   Tetradecenoyl-CoA (n-C14:1CoA) <-> Trans-Tetradec-2-enoyl-CoA  (cytosol)
   Genes: WP_005496408.1 or WP_005500952.1 or WP_005501631.1

11. 3-hydroxyacyl-CoA dehydratase (3-hydroxytetradecanoyl-CoA), EC 4.2.1.74
   (S)-3-Hydroxytetradecanoyl-CoA <-> H2O + Trans-Tetradec-2-enoyl-CoA  (cytosol)
   Genes: WP_005500585.1 or WP_005500952.1 or WP_005501631.1

12. Acyl-CoA dehydrogenase (octadecanoyl-CoA)
   FAD + Stearoyl-CoA (n-C18:0CoA) <-> FADH2 + Trans-Octadec-2-enoyl-CoA  (cytosol)
   Genes: WP_005496629.1 or WP_005500831.1 or WP_005502778.1

13. 3-cis-2-trans-enoyl-CoA isomerase, EC 5.3.3.8
   Octadecenoyl-CoA (n-C18:1CoA) <-> Trans-Octadec-2-enoyl-CoA  (cytosol)
   Genes: WP_005496408.1 or WP_005500952.1 or WP_005501631.1

14. 3-hydroxyacyl-CoA dehydratase (3-hydroxyoctadecanoyl-CoA), EC 4.2.1.134
   (S)-3-Hydroxyoctadecanoyl-CoA <-> H2O + Trans-Octadec-2-enoyl-CoA  (cytosol)
   Genes: WP_005500585.1 or WP_005500952.1 or WP_005501631.1

15. 3-cis-2-trans-enoyl-CoA isomerase, EC 5.3.3.8
   Hexadecenoyl-CoA (n-C16:1CoA) <-> Trans-Hexadec-2-enoyl-CoA  (cytosol)
   Genes: WP_005496408.1 or WP_005500952.1 or WP_005501631.1

16. Acyl-CoA dehydrogenase (hexadecanoyl-CoA), EC 1.3.99.3
   FAD + Palmitoyl-CoA (n-C16:0CoA) <-> FADH2 + Trans-Hexadec-2-enoyl-CoA  (cytosol)
   Genes: WP_005496629.1 or WP_005500831.1 or WP_005502778.1 or WP_086017606.1

17. 3-hydroxyacyl-CoA dehydratase (3-hydroxyhexadecanoyl-CoA), EC 4.2.1.74
   (S)-3-Hydroxyhexadecanoyl-CoA <-> H2O + Trans-Hexadec-2-enoyl-CoA  (cytosol)
   Genes: WP_005500585.1 or WP_005500952.1 or WP_005501631.1

18. Phosphatidic acid synthase (Ecoli)
   Glycerol 3-phosphate + 0.14 Cis-hexadec-9-enoyl-[acyl-carrier protein] (n-C16:1) + 0.04 Myristoyl-ACP (n-C14:0ACP) + Cis-octadec-11-enoyl-[acyl-carrier protein] (n-C18:1) + 0.72 Palmitoyl-ACP (n-C16:0ACP) + 0.1 Cis-tetradec-7-enoyl-[acyl-carrier protein] (n-C14:1) -> 2 Acyl carrier protein + 0.02 Phosphatidate (E.coli)  (cytosol)
   Genes: WP_005496379.1 and WP_040571822.1

19. Acetyl-CoA ACP transacylase, EC 2.3.1.86
   Acyl carrier protein + Acetyl-CoA <-> Acetyl-ACP + CoA  (cytosol)
   Genes: WP_005498845.1 or WP_005499792.1 or WP_005503696.1

20. Beta-ketoacyl-ACP synthase, EC 2.3.1.86
   Acetyl-ACP + H+ + Malonyl-[acyl-carrier protein] -> Acyl carrier protein + Acetoacetyl-ACP + CO2  (cytosol)
   Genes: WP_005498845.1 or WP_005499792.1

21. Malonyl-CoA-ACP transacylase, EC 2.3.1.86
   Acyl carrier protein + Malonyl-CoA <-> CoA + Malonyl-[acyl-carrier protein]  (cytosol)
   Genes: WP_005498662.1 or WP_005503697.1

22. Beta-ketoacyl-ACP synthase (2), EC 2.3.1.180
   Acetyl-CoA + H+ + Malonyl-[acyl-carrier protein] -> Acetoacetyl-ACP + CO2 + CoA  (cytosol)
   Genes: WP_005499792.1 or WP_005503696.1

23. 3-hydroxy-myristoyl-ACP synthesis
   Dodecanoyl-ACP (n-C12:0ACP) + 2 H+ + Malonyl-[acyl-carrier protein] + NADPH -> (R)-3-Hydroxytetradecanoyl-[acyl-carrier protein] + Acyl carrier protein + CO2 + NADP+  (cytosol)
   Genes: (WP_005498845.1 and WP_005503698.1) or (WP_005499792.1 and WP_005503698.1)

24. Malonyl-ACP decarboxylase, EC 4.1.1.87
   H+ + Malonyl-[acyl-carrier protein] -> Acetyl-ACP + CO2  (cytosol)
   Genes: WP_005498845.1 or WP_005499792.1

25. CDP-Diacylglycerol synthetase (Ecoli)
   CTP + H+ + 0.02 Phosphatidate (E.coli) <-> Diphosphate + 0.02 CDPdiacylglycerol (E coli)  (cytosol)
   Genes: WP_040571797.1

26. Phosphatidylglycerol synthase (Ecoli)
   Glycerol 3-phosphate + 0.02 CDPdiacylglycerol (E coli) <-> CMP + H+ + 0.02 Phosphatidylglycerophosphate (Ecoli)  (cytosol)
   Genes: WP_005501452.1

27. Phosphatidylglycerol phosphate phosphatase (Ecoli), EC 3.1.3.27
   H2O + 0.02 Phosphatidylglycerophosphate (Ecoli) -> Phosphate + 0.02 Phosphatidylglycerol (Ecoli)  (cytosol)
   Genes: WP_005498517.1

28. Phosphatidylserine syntase (Ecoli)
   L-Serine + 0.02 CDPdiacylglycerol (E coli) <-> CMP + H+ + 0.02 Phosphatidylserine (Ecoli)  (cytosol)
   Genes: WP_040571512.1

29. Phosphatidylserine decarboxylase (Ecoli), EC 4.1.1.65
   H+ + 0.02 Phosphatidylserine (Ecoli) -> CO2 + 0.02 Phosphatidylethanolamine (ecoli)  (cytosol)
   Genes: WP_005497343.1

30. Acetyl-CoA C-acetyltransferase, EC 2.3.1.9
   2 Acetyl-CoA <-> Acetoacetyl-CoA + CoA  (cytosol)
   Genes: WP_005500584.1 or WP_005501632.1

31. 3-hydroxyacyl-CoA dehydrogenase (acetoacetyl-CoA), EC 1.1.1.35
   Acetoacetyl-CoA + H+ + NADH <-> (S)-3-Hydroxybutanoyl-CoA + NAD+  (cytosol)
   Genes: WP_005500585.1 or WP_005501631.1

32. 3-hydroxyacyl-CoA dehydrogenase (acetoacetyl-CoA), EC 1.1.1.35
   (S)-3-Hydroxybutanoyl-CoA + NAD+ -> Acetoacetyl-CoA + H+ + NADH  (cytosol)
   Genes: WP_005496408.1 or WP_005500585.1 or WP_005500957.1 or WP_005501631.1

33. 3-ketoacyl-CoA thiolase, EC 2.3.1.9
   Acetoacetyl-CoA + CoA -> 2 Acetyl-CoA  (cytosol)
   Genes: WP_005500584.1 or WP_005500946.1 or WP_005501632.1

34. Acetyl-CoA C-acyltransferase (butanoyl-CoA) (r), EC 2.3.1.9
   Acetyl-CoA + Butanoyl-CoA <-> 3-Oxohexanoyl-CoA + CoA  (cytosol)
   Genes: WP_005500584.1 or WP_005501632.1

35. 3-hydroxyacyl-CoA dehydrogenase (3-oxohexanoyl-CoA), EC 1.1.1.35
   3-Oxohexanoyl-CoA + H+ + NADH <-> (S)-3-Hydroxyhexanoyl-CoA + NAD+  (cytosol)
   Genes: WP_005500585.1 or WP_005501631.1

36. 3-hydroxyacyl-CoA dehydrogenase (3-oxohexanoyl-CoA), EC 1.1.1.35
   (S)-3-Hydroxyhexanoyl-CoA + NAD+ -> 3-Oxohexanoyl-CoA + H+ + NADH  (cytosol)
   Genes: WP_005496408.1 or WP_005500585.1 or WP_005500957.1 or WP_005501631.1

37. Acetyl-CoA C-acyltransferase (hexanoyl-CoA) (r), EC 2.3.1.9
   Acetyl-CoA + Hexanoyl-CoA (n-C6:0CoA) <-> 3-Oxooctanoyl-CoA + CoA  (cytosol)
   Genes: WP_005500584.1 or WP_005501632.1

38. 3-hydroxyacyl-CoA dehydrogenase (3-oxooctanoyl-CoA), EC 1.1.1.35
   3-Oxooctanoyl-CoA + H+ + NADH <-> (S)-3-Hydroxyoctanoyl-CoA + NAD+  (cytosol)
   Genes: WP_005500585.1 or WP_005501631.1

39. 3-hydroxyacyl-CoA dehydrogenase (3-oxooctanoyl-CoA), EC 1.1.1.35
   (S)-3-Hydroxyoctanoyl-CoA + NAD+ -> 3-Oxooctanoyl-CoA + H+ + NADH  (cytosol)
   Genes: WP_005496408.1 or WP_005500585.1 or WP_005500957.1 or WP_005501631.1

40. Acetyl-CoA C-acyltransferase (octanoyl-CoA) (r), EC 2.3.1.9
   Acetyl-CoA + Octanoyl-CoA (n-C8:0CoA) <-> 3-Oxodecanoyl-CoA + CoA  (cytosol)
   Genes: WP_005500584.1 or WP_005501632.1

41. 3-hydroxyacyl-CoA dehydrogenase (3-oxodecanoyl-CoA), EC 1.1.1.35
   3-Oxodecanoyl-CoA + H+ + NADH <-> (S)-3-Hydroxydecanoyl-CoA + NAD+  (cytosol)
   Genes: WP_005500585.1 or WP_005501631.1

42. 3-hydroxyacyl-CoA dehydratase (3-hydroxydecanoyl-CoA), EC 4.2.1.74
   (S)-3-Hydroxydecanoyl-CoA <-> Trans-Dec-2-enoyl-CoA + H2O  (cytosol)
   Genes: WP_005500585.1 or WP_005500952.1 or WP_005501631.1

43. Acyl-CoA dehydrogenase (decanoyl-CoA), EC 1.3.99.3
   Decanoyl-CoA (n-C10:0CoA) + FAD <-> Trans-Dec-2-enoyl-CoA + FADH2  (cytosol)
   Genes: WP_005496629.1 or WP_005500831.1 or WP_005502778.1 or WP_086017606.1

44. 3-hydroxyacyl-CoA dehydrogenase (3-oxodecanoyl-CoA), EC 1.1.1.35
   (S)-3-Hydroxydecanoyl-CoA + NAD+ -> 3-Oxodecanoyl-CoA + H+ + NADH  (cytosol)
   Genes: WP_005496408.1 or WP_005500585.1 or WP_005500957.1 or WP_005501631.1

45. Acetyl-CoA C-acyltransferase (dodecanoyl-CoA) (r), EC 2.3.1.9
   Acetyl-CoA + Dodecanoyl-CoA (n-C12:0CoA) <-> 3-Oxotetradecanoyl-CoA + CoA  (cytosol)
   Genes: WP_005500584.1 or WP_005501632.1

46. 3-hydroxyacyl-CoA dehydrogenase (3-oxotetradecanoyl-CoA), EC 1.1.1.35
   3-Oxotetradecanoyl-CoA + H+ + NADH <-> (S)-3-Hydroxytetradecanoyl-CoA + NAD+  (cytosol)
   Genes: WP_005500585.1 or WP_005501631.1

47. 3-hydroxyacyl-CoA dehydrogenase (3-oxotetradecanoyl-CoA), EC 1.1.1.35
   (S)-3-Hydroxytetradecanoyl-CoA + NAD+ -> 3-Oxotetradecanoyl-CoA + H+ + NADH  (cytosol)
   Genes: WP_005496408.1 or WP_005500585.1 or WP_005500957.1 or WP_005501631.1

48. Acetyl-CoA C-acyltransferase (tetradecanoyl-CoA) (r), EC 2.3.1.9
   Acetyl-CoA + Tetradecanoyl-CoA (n-C14:0CoA) <-> 3-Oxohexadecanoyl-CoA + CoA  (cytosol)
   Genes: WP_005500584.1 or WP_005501632.1

49. 3-hydroxyacyl-CoA dehydrogenase (3-oxohexadecanoyl-CoA), EC 1.1.1.35
   3-Oxohexadecanoyl-CoA + H+ + NADH <-> (S)-3-Hydroxyhexadecanoyl-CoA + NAD+  (cytosol)
   Genes: WP_005500585.1 or WP_005501631.1

50. 3-hydroxyacyl-CoA dehydrogenase (3-oxohexadecanoyl-CoA), EC 1.1.1.35
   (S)-3-Hydroxyhexadecanoyl-CoA + NAD+ -> 3-Oxohexadecanoyl-CoA + H+ + NADH  (cytosol)
   Genes: WP_005496408.1 or WP_005500585.1 or WP_005500957.1 or WP_005501631.1

51. Acetyl-CoA acyltransferase (hexadecanoyl-CoA), (r)
   3-Oxooctadecanoyl-CoA + CoA <-> Acetyl-CoA + Palmitoyl-CoA (n-C16:0CoA)  (cytosol)
   Genes: WP_005500584.1 or WP_005501632.1

52. Acetyl-CoA carboxylase, EC 6.4.1.2
   Acetyl-CoA + ATP + Bicarbonate -> ADP + H+ + Malonyl-CoA + Phosphate  (cytosol)

53. Acetyl-CoA C-acyltransferase (decanoyl-CoA) (r), EC 2.3.1.9
   3-Oxododecanoyl-CoA + CoA -> Acetyl-CoA + Decanoyl-CoA (n-C10:0CoA)  (cytosol)
   Genes: WP_005500584.1 or WP_005501632.1

54. 3-hydroxyacyl-CoA dehydrogenase (3-oxododecanoyl-CoA), EC 1.1.1.35
   3-Oxododecanoyl-CoA + H+ + NADH <-> (S)-3-Hydroxydodecanoyl-CoA + NAD+  (cytosol)
   Genes: WP_005500585.1 or WP_005501631.1

55. 3-hydroxyacyl-CoA dehydrogenase (3-oxododecanoyl-CoA), EC 1.1.1.35
   (S)-3-Hydroxydodecanoyl-CoA + NAD+ -> 3-Oxododecanoyl-CoA + H+ + NADH  (cytosol)
   Genes: WP_005496408.1 or WP_005500585.1 or WP_005500957.1 or WP_005501631.1

56. 3-hydroxyacyl-CoA dehydrogenase (3-oxooctadecanoyl-CoA), peroxisomal, EC 1.1.1.35
   3-Oxooctadecanoyl-CoA + H+ + NADH <-> (S)-3-Hydroxyoctadecanoyl-CoA + NAD+  (cytosol)
   Genes: WP_005500585.1 or WP_005501631.1

57. 3-hydroxyacyl-CoA dehydrogenase (3-oxooctadecanoyl-CoA), EC 1.1.1.35
   (S)-3-Hydroxyoctadecanoyl-CoA + NAD+ -> 3-Oxooctadecanoyl-CoA + H+ + NADH  (cytosol)
   Genes: WP_005496408.1 or WP_005500585.1 or WP_005501631.1

Subsystem: Membrane Lipid Metabolism